Pathway: Chloroalkane and chloroalkene degradation - Allocoleopsis franciscana
KEGG pathway mic00625
Organism: Allocoleopsis franciscana (Prokaryotes > Bacteria > Cyanobacteriota > Allocoleopsis)
Genes are placed on KEGG's reference pathway by orthology. The organism may not use every step.
Class: Metabolism > Xenobiotics biodegradation and metabolism

[Reactions]
- Chloroacetaldehyde => Chloroacetic acid. Chloroacetaldehyde + NAD+ + H2O <=> Chloroacetic acid + NADH + H+ (R05286, EC 1.2.1.3). Catalysed by aldehyde dehydrogenase (NAD+): Mic7113_1572.
- Chloroacetic acid => Glycolate. Chloroacetic acid + H2O <=> Glycolate + Hydrochloric acid (R05287, EC 3.8.1.2). Catalysed by 2-haloacid dehalogenase: Mic7113_3214.
- trans-3-Chloro-2-propene-1-ol => trans-3-Chloroallyl aldehyde. trans-3-Chloro-2-propene-1-ol + NAD+ <=> trans-3-Chloroallyl aldehyde + NADH + H+ (R05233, EC 1.1.1.1). Catalysed by S-(hydroxymethyl)glutathione dehydrogenase / alcohol dehydrogenase: Mic7113_4519; acetaldehyde dehydrogenase / alcohol dehydrogenase: Mic7113_1337.
- trans-3-Chloroallyl aldehyde => trans-3-Chloroacrylic acid. trans-3-Chloroallyl aldehyde + H2O <=> trans-3-Chloroacrylic acid + 2 H+ (R05237, EC 1.2.1.3). Catalysed by aldehyde dehydrogenase (NAD+): Mic7113_1572.
- cis-3-Chloro-2-propene-1-ol => cis-3-Chloroallyl aldehyde. cis-3-Chloro-2-propene-1-ol + NAD+ <=> cis-3-Chloroallyl aldehyde + NADH + H+ (R05234, EC 1.1.1.1). Catalysed by S-(hydroxymethyl)glutathione dehydrogenase / alcohol dehydrogenase: Mic7113_4519; acetaldehyde dehydrogenase / alcohol dehydrogenase: Mic7113_1337.
- cis-3-Chloroallyl aldehyde => cis-3-Chloroacrylic acid. cis-3-Chloroallyl aldehyde + H2O <=> cis-3-Chloroacrylic acid + 2 H+ (R05238, EC 1.2.1.3). Catalysed by aldehyde dehydrogenase (NAD+): Mic7113_1572.
- Acetylene => Ethylene. Acetylene + Reduced ferredoxin + 2 H+ + ATP + H2O <=> Ethylene + Oxidized ferredoxin + ADP + Orthophosphate (R05496, EC 1.18.6.1). Catalysed by nitrogenase molybdenum-iron protein alpha chain: Mic7113_1291; nitrogenase iron protein NifH: Mic7113_1292; nitrogenase molybdenum-iron protein beta chain: Mic7113_1290.
